A KEGG organism pathway
Organism: Lacrimispora sinapis (Prokaryotes > Bacteria > Clostridia > Lacrimispora)
The steps and any description are KEGG's general ones. This genome's genes are matched to them by orthology.
Only part of this genome's gene assignments is listed here.

## Reaction sequence 1 (genes listed for only part of it)
1) D-Fructose 6-phosphate + D-Glyceraldehyde 3-phosphate <=> D-Erythrose 4-phosphate + D-Xylulose 5-phosphate. Reaction R01067.
2) D-Erythrose 4-phosphate + D-Fructose 6-phosphate <=> Sedoheptulose 7-phosphate + D-Glyceraldehyde 3-phosphate. Sedoheptulose 7-phosphate + D-Glyceraldehyde 3-phosphate <=> D-Erythrose 4-phosphate + D-Fructose 6-phosphate (R08575, EC 2.2.1.2). Catalysed by transaldolase: fsa (VIG27_05595), fsa (VIG27_13020), fsa (VIG27_14120).
3) Sedoheptulose 7-phosphate + D-Glyceraldehyde 3-phosphate <=> D-Ribose 5-phosphate + D-Xylulose 5-phosphate. Reaction R01641.
4) D-Xylulose 5-phosphate <=> D-Ribulose 5-phosphate. D-Ribulose 5-phosphate <=> D-Xylulose 5-phosphate (R01529, EC 5.1.3.1). Catalysed by ribulose-phosphate 3-epimerase: rpe (VIG27_09115).
5) D-Ribulose 5-phosphate <=> D-Ribose 5-phosphate. D-Ribose 5-phosphate <=> D-Ribulose 5-phosphate (R01056, EC 5.3.1.6). Catalysed by ribose 5-phosphate isomerase B: rpiB (VIG27_15070).

## Reaction sequence 2 (genes listed for only part of it)
1) D-Ribulose 5-phosphate + Formaldehyde <=> D-arabino-Hex-3-ulose 6-phosphate. Reaction R05338.
2) D-arabino-Hex-3-ulose 6-phosphate <=> D-Fructose 6-phosphate. Reaction R05339.
3) D-Fructose 6-phosphate => D-Fructose 1,6-bisphosphate. ATP + D-Fructose 6-phosphate <=> ADP + D-Fructose 1,6-bisphosphate (R00756, EC 2.7.1.11). Catalysed by 6-phosphofructokinase 1: pfkA (VIG27_04915).
4) D-Fructose 1,6-bisphosphate <=> D-Glyceraldehyde 3-phosphate. D-Fructose 1,6-bisphosphate <=> Glycerone phosphate + D-Glyceraldehyde 3-phosphate (R01068, EC 4.1.2.13). Catalysed by fructose-bisphosphate aldolase, class II: fba (VIG27_02205).

## Further reactions
* alpha-D-Ribose 1-phosphate <=> D-Ribose 5-phosphate (R01057, EC 5.4.2.2). Catalysed by phosphoglucomutase: VIG27_01845.
* 2-Deoxy-D-ribose 5-phosphate <=> D-Glyceraldehyde 3-phosphate. 2-Deoxy-D-ribose 5-phosphate <=> D-Glyceraldehyde 3-phosphate + Acetaldehyde (R01066, EC 4.1.2.4). Catalysed by deoxyribose-phosphate aldolase: deoC (VIG27_04840).

This pathway is Pentose phosphate pathway - Lacrimispora sinapis.
KEGG pathway lsia00030
Class: Metabolism > Carbohydrate metabolism

The pentose phosphate pathway is a process of glucose turnover that produces NADPH as reducing equivalents and pentoses as essential parts of nucleotides. There are two different phases in the pathway. One is irreversible oxidative phase in which glucose-6P is converted to ribulose-5P by oxidative decarboxylation, and NADPH is generated. The other is reversible non-oxidative phase in which phosphorylated sugars are interconverted to generate xylulose-5P, ribulose-5P, and ribose-5P. Phosphoribosyl pyrophosphate (PRPP) formed from ribose-5P is an activated compound used in the biosynthesis of histidine and purine/pyrimidine nucleotides. This pathway map also shows the Entner-Doudoroff pathway where 6-P-gluconate is dehydrated and then cleaved into pyruvate and glyceraldehyde-3P.

## Modules complete in this genome
* Pentose phosphate pathway, non-oxidative phase, fructose-6P => ribose-5P (M00007)
